One subsystem of EMBL GEMs Lactobacillus shenzhenensis LY 73, a genome-scale metabolic model of Lactobacillus shenzhenensis LY 73: 3 reactions and 6 genes.
The model file names no subsystems; reactions are grouped by the subsystem or pathway that their identifiers have in BiGG, VMH, KEGG or MetaCyc, so a group may be only a fragment of its pathway.

1. Methylglyoxal synthase, EC 4.2.3.3
   Dihydroxyacetone phosphate => Methylglyoxal + Phosphate  (cytosol)
   Genes: WP_022529735.1 or WP_022530503.1 (can also be spontaneous)

2. Aldose reductase (methylglyoxal), EC 1.1.1.-
   H+ + Methylglyoxal + NADPH => Acetol + NADP+  (cytosol)
   Genes: WP_022530754.1 or WP_022530756.1 or WP_040535067.1

3. L-Lactaldehyde:NADP+ 1-oxidoreductase, EC 1.2.1.49
   H+ + Methylglyoxal + NADPH => L-Lactaldehyde + NADP+  (cytosol)
   Genes: WP_022528865.1

Genes: WP_022530754.1, WP_022530756.1, WP_040535067.1, WP_022528865.1, WP_022529735.1, WP_022530503.1

Subsystem: Methylglyoxal Metabolism